EMBL GEMs Dermabacter vaginalis AD1 86: Starch and sucrose metabolism
Organism: Dermabacter vaginalis AD1 86
3 reactions and 4 genes.
The model file names no subsystems; reactions are grouped by the subsystem or pathway that their identifiers have in BiGG, VMH, KEGG or MetaCyc, so a group may be only a fragment of its pathway.

- H2O + Cellobiose → 2 D-Glucose in the cytosol. Beta-glucosidase (EC 3.2.1.74), encoded by WP_082991166.1.
- H2O + Maltose → 2 D-Glucose in the cytosol. Alpha glucosidase (EC 3.2.1.20), encoded by WP_065247038.1 or WP_065247588.1.
- Maltose + Phosphate → D-Glucose + Beta D Glucose 1 phosphate in the cytosol. Maltose phosphorylase (EC 2.4.1.8), encoded by WP_065248306.1.

Genes: WP_082991166.1, WP_065247038.1, WP_065247588.1, WP_065248306.1